Organism: Myroides odoratus. Proteins placed by automatic annotation (unreviewed entries).

Sub-pathway: pyridoxal 5'-phosphate from pyridoxine 5'-phosphate
Step 1 of 1: pyridoxal 5'-phosphate synthase (EC 1.4.3.5). Genes: pdxH (NCTC11179_00156, A0A378RI40)
  pyridoxine 5'-phosphate + O2 = pyridoxal 5'-phosphate + H2O2 [RHEA:15149]
  pyridoxamine 5'-phosphate + O2 + H2O = pyridoxal 5'-phosphate + H2O2 + NH4(+) [RHEA:15817]

Pathway: pyridoxal 5'-phosphate salvage (cofactor metabolism) in Myroides odoratus.
